Target: A0A8I6A3P9
Organism: Rattus norvegicus (translated from human by orthology)
Identifier: A0A8I6A3P9

Regulation collected from pathway and interaction resources:
A0A0G2JSI8 regulates transcription of A0A8I6A3P9 [HTRIdb; PMID 20610535]
A6HC66 regulates transcription of A0A8I6A3P9 [HTRIdb; PMID 19828020]
Foxp3 regulates transcription of A0A8I6A3P9 [HTRIdb; PMID 20554955]